GMP biosynthesis in Torulaspora delbrueckii

Class: Purine metabolism. Proteins placed by automatic annotation (unreviewed entries).

Sub-pathway: GMP from XMP (L-Gln route)
Step 1 of 1: GMP synthase (glutamine-hydrolyzing) (EC 6.3.5.2). Genes: TDEL0B03760 (TDEL_0B03760, G8ZPG1)
  XMP + L-glutamine + ATP + H2O = GMP + L-glutamate + AMP + diphosphate + 2 H(+) [RHEA:11680]
